EMBL GEMs Paenibacillus wynnii DSM 18334, a genome-scale metabolic model of Paenibacillus wynnii DSM 18334: subsystems with one or two reactions
The model file names no subsystems; reactions are grouped by the subsystem or pathway that their identifiers have in BiGG, VMH, KEGG or MetaCyc, so a group may be only a fragment of its pathway.

1 2 Propanediol Catabolism
- (R)-Propane-1,2-diol → H2O + Propanal in the cytosol. R Propane 1 2 diol dehydratase, no gene assigned.
- CoA + NAD+ + Propanal ⇌ H+ + NADH + Propanoyl-CoA in the cytosol. Methylmalonate-semialdehyde dehydrogenase (propanol) (EC 1.2.1.87), encoded by WP_036652375.1.

Tyrosine metabolism
- H2O + NAD+ + 2-Hydroxy-5-carboxymethylmuconate-Semialdehyde → 2 H+ + NADH + 5-Carboxymethyl-2-hydroxymuconate in the cytosol. 4 carboxy 2 hydroxymuconate 6 semialdehyde dehydrogenase (EC 1.2.1.60), no gene assigned.
- H+ + 5-Carboxy-2-oxohept-3-enedioate → CO2 + 2-Hydroxyhepta-2-4-dienedioate in the cytosol. 5 carboxy 2 oxohept 3 enedioate decarboxylation, no gene assigned.

Vitamins & Cofactor Biosynthesis
- Acyl carrier protein + H2O → Apoprotein + H+ + Pantetheine 4'-phosphate in the cytosol. [acyl-carrier-protein] phosphodiesterase (EC 3.1.4.14), encoded by WP_036655427.1 or WP_036658617.1.

Propanoate metabolism
- ATP + CoA + Propionate (n-C3:0) → AMP + Propanoyl-CoA + Diphosphate in the cytosol. Acetyl-CoA synthase (propionate) (EC 6.2.1.17), encoded by WP_036654795.1.
- ATP + Bicarbonate + Propanoyl-CoA → ADP + H+ + (S)-Methylmalonyl-CoA + Phosphate in the cytosol. Propionyl-CoA carboxylase (EC 6.4.1.3), no gene assigned.

Nucleotides
- DAMP + DATP ⇌ 2 DADP in the cytosol. Adenylate kinase (d form), encoded by WP_036652987.1.
- ATP + H+ + Sulfate → Adenosine 5'-phosphosulfate + Diphosphate in the cytosol. Sulfate adenylyltransferase (EC 2.7.7.4), encoded by WP_036648031.1.

Coenzymes and prosthetic groups
- 5-amino-1-(5-phospho-D-ribosyl)imidazole + H2O → 4-Amino-5-hydroxymethyl-2-methylpyrimidine + Glycolaldehyde + 0.5 O2 + Phosphate in the cytosol. 4 amino 5 hydroxymethyl 2 methylpyrimidine synthetase, encoded by WP_036650230.1.

Purine metabolism (De novo)
- 5-amino-1-(5-phospho-D-ribosyl)imidazole + ATP + CO2 + H2O → 5-amino-1-(5-phospho-D-ribosyl)imidazole-4-carboxylate + ADP + 2 H+ + Phosphate in the cytosol. Phosphoribosylaminoimidazole carboxylase  ATP dependent, encoded by WP_036650389.1 and WP_036650391.1.

Glycerolipid metabolism
- D-Glyceraldehyde + H+ + NADPH → Glycerol + NADP+ in the cytosol. Alcohol dehydrogenase  glycerol  NADP (EC 1.1.1.72), encoded by WP_036653812.1.
- ATP + Dihydroxyacetone → ADP + Dihydroxyacetone phosphate + H+ in the cytosol. Dihydroxyacetone kinase (EC 2.7.1.29), encoded by WP_036649606.1 or WP_084146756.1.

Redox Metabolism
- Formaldehyde + H2O + NAD+ → Formate + 2 H+ + NADH in the cytosol. Aldehyde dehydrogenase  formaldehyde  NAD (EC 1.2.1.46), encoded by WP_036655540.1.

beta-Alanine metabolism
- Beta-Alanine + Pyruvate ⇌ L-Alanine + Malonate semialdehyde in the cytosol. B alanine pyruvate aminotransferase (EC 2.6.1.18), no gene assigned.

Sulfur metabolism
- Adenosine 5'-phosphosulfate + Reduced thioredoxin → AMP + 2 H+ + Sulfite + Oxidized thioredoxin in the cytosol. Adenosine 5'-phosphosulfate reductase; (EC 1.8.4.10), encoded by WP_036648033.1.
- 2 Reduced glutathione + Thiosulfate ⇌ Oxidized glutathione + Hydrogen sulfide + Sulfite in the cytosol. Thiosulfate Reductase (EC 2.8.1.3), no gene assigned.

Alternate Carbon and Nitrogen source, Amines and Polyamines Metabolism
- Betaine aldehyde + H2O + NADP+ → Glycine betaine + 2 H+ + NADPH in the cytosol. Betaine-aldehyde dehydrogenase (EC 1.2.1.8), no gene assigned.
- H2O + Choline sulfate → Choline + H+ + Sulfate in the cytosol. CHOLINE-SULFATASE-RXN (EC 3.1.6.6), encoded by WP_052087757.1.

Cellulose Metabolism
- Phosphate + Cellobiose ⇌ D-Glucose 1-phosphate + D-Glucose in the cytosol. Cellobiose phosphorylase (EC 2.4.1.20), encoded by WP_036654624.1.

Other Amino Acid Metabolism
- Choline + NAD+ → Betaine aldehyde + H+ + NADH in the cytosol. Choline dehydrogenase (EC 1.1.1.1), encoded by WP_036656215.1.

Secondary transporters
- 2-Dehydro-3-deoxy-D-gluconate [extracellular space] + H+ [extracellular space] ⇌ 2-Dehydro-3-deoxy-D-gluconate [cytosol] + H+ [cytosol]. 2-dehydro-3-deoxy-D-gluconate transport via proton symport, reversible, encoded by WP_036651036.1.
- H+ [extracellular space] + D-Sorbitol [extracellular space] → H+ [cytosol] + D-Sorbitol [cytosol]. D sorbitol transport in via proton symport, encoded by WP_036656862.1.

Folate biosynthesis
- Dihydroneopterin → Glycolaldehyde + 2 Amino 4 hydroxy 6 hydroxymethyl 7 8 dihydropteridine in the cytosol. Dihydroneopterin aldolase, encoded by WP_036651524.1.
- 4-Aminobenzoate + 2 Amino 4 hydroxy 6 hydroxymethyl 7 8 dihydropteridine → Dihydropteroate + H2O in the cytosol. Dihydropteroate synthase, encoded by WP_036651526.1.

UTP/CTP de novo Synthesis
- (S)-Dihydroorotate + Menaquinone 6 ⇌ Orotate + Menaquinol 6 in the cytosol. DHORD3 (EC 1.3.3.1), encoded by WP_036654399.1.

Riboflavin metabolism
- GTP + 3 H2O → Formate + 2 H+ + Diphosphate + 2 5 Diamino 6 hydroxy 4 5 phosphoribosylamino pyrimidine in the cytosol. GTP cyclohydrolase II, encoded by WP_036655773.1 or WP_052088381.1.
- H+ + H2O + 2 5 Diamino 6 hydroxy 4 5 phosphoribosylamino pyrimidine → 5-Amino-6-(5'-phosphoribosylamino)uracil + Ammonium in the cytosol. Diaminohydroxyphosphoribosylaminopyrimidine deaminase, encoded by WP_036659153.1.

Phosphate and sulfur
- Methanesulfonate + O2 + Flavin mononucleotide reduced → Formaldehyde + FMN + H+ + H2O + Sulfite in the cytosol. FmnRD dependent monooxygenase  methanesulfonate, no gene assigned.
- 4 H+ + 3 NADPH + Sulfite → 3 H2O + Hydrogen sulfide + 3 NADP+ in the cytosol. Sulfite reductase  NADPH2 (EC 1.8.1.2), encoded by WP_036656921.1 or WP_036659121.1.

Photosynthesis
- H+ + NADP+ + 2 Reduced ferredoxin ⇌ NADPH + 2 Oxidized ferredoxin in the cytosol. Ferredoxin---NADP+ reductase (EC 1.18.1.2), no gene assigned.

Glycine, serine and threonine metabolism
- Glycine + H+ + Lipoylprotein → CO2 + S Aminomethyldihydrolipoylprotein in the cytosol. Glycine-cleavage complex (EC 1.4.4.2), encoded by WP_036652737.1 and WP_036652739.1.

One carbon pool by folate
- 5,6,7,8-Tetrahydrofolate + S Aminomethyldihydrolipoylprotein → 5,10-Methylenetetrahydrofolate + Ammonium + Dihydrolipolprotein in the cytosol. Glycine cleavage complex (EC 2.1.2.10), encoded by WP_036652741.1.

Central Metabolism
- H+ + NADPH + Succinic semialdehyde ⇌ Gamma-hydroxybutyrate + NADP+ in the cytosol. Gamma-hydroxybutyrate dehydrogenase (NADPH) (EC 1.1.1.-, 1.1.1.), encoded by WP_036649533.1.
- Myo-Inositol + NAD+ → H+ + NADH + 2-Inosose in the cytosol. Inositol 2-dehydrogenase (EC 1.1.1.18), encoded by WP_036649208.1 or WP_036649209.1 or WP_036649231.1.

Glucan Metabolism
- 3 H2O + Beta-1,3/1,4-glucan (Barley, n=4, Glc beta1->3,4 Glc) → 4 D-Glucose in the cytosol. Glucan hydrolysis by beta-1,4- and beta-1,3 glucosidase, encoded by WP_036647405.1 or WP_036648868.1 or WP_036657264.1.
- 5 H2O + Beta-1,3/1,4-glucan (Barley, n=6, Glc beta1->3,4 Glc) → 6 D-Glucose in the cytosol. Glucan hydrolysis by beta-1,4- and beta-1,3 glucosidase, encoded by WP_036647405.1 or WP_036648868.1 or WP_036657264.1.

Glyoxylate and dicarboxylate metabolism
- Glycolate + O2 → Glyoxylate + Hydrogen peroxide in the cytosol. Glycolate oxidase (EC 1.1.3.15), encoded by WP_084146789.1.
- Glyoxylate + H2O + O2 → H+ + Hydrogen peroxide + Oxalate in the cytosol. Glyoxylate dehydrogenase (EC 1.2.3.5), encoded by WP_036653851.1.

Glyoxylate Metabolism
- Glyoxylate + H+ + NADH → Glycolate + NAD+ in the cytosol. Glycolate dehydrogenase (NAD) (EC 1.1.1.79), encoded by WP_036649533.1.

Glycogen Metabolism
- 1124 H2O + Glycogen (n=1500 repeat units) (glc alpha 1,4/6 glc) → 750 D-Glucose + 375 Maltose in the extracellular space. Glycogen hydrolysis by samylases, encoded by WP_052088262.1.

Glutathione metabolism
- 2 Reduced glutathione + Hydrogen peroxide → Oxidized glutathione + 2 H2O in the cytosol. Glutathione peridoxase (EC 1.11.1.9), encoded by WP_036649589.1 or WP_036652462.1.

Nitrite metabolism
- 2 H+ + NADH + Hydroxylamine → H2O + NAD+ + Ammonium in the cytosol. Hydroxylamine reductase (EC 1.7.99.1), encoded by WP_036658416.1.
- Nitrate + Reduced thioredoxin → H2O + Nitrite + Oxidized thioredoxin in the cytosol. NTRARz, encoded by WP_036649337.1.

Butanoate metabolism
- CO2 + H2O ⇌ H+ + Bicarbonate in the cytosol. HCO3 equilibration reaction (EC 4.2.1.1), encoded by WP_036656721.1 (can also be spontaneous).

Fatty acid elongation
- Acetyl-CoA + 20 H+ + 7 Malonyl-CoA + 14 NADPH → 7 CO2 + 8 CoA + 6 H2O + Hexadecanoate (n-C16:0) + 14 NADP+ in the cytosol. B-ketoacyl synthetase (palmitate, n-C16:0) (EC 2.3.1.85), encoded by WP_036655275.1 and WP_036655284.1.

Respiratory chain
- D-Lactate + Menaquinone 6 → Pyruvate + Menaquinol 6 in the cytosol. LDH D1, no gene assigned.

Laminarine Metabolism
- H2O + Laminaribiose → 2 D-Glucose in the cytosol. Laminaribiase, encoded by WP_036648868.1 or WP_036657264.1.
- 14 H2O + Laminarin (n=30 repeat units, beta -1,3 glc) → 15 Laminaribiose in the extracellular space. Laminarinase (extracellular), encoded by WP_036647405.1.

Inositol Metabolism
- CoA + Malonate semialdehyde + NAD+ → Acetyl-CoA + CO2 + NADH in the cytosol. Methylmalonate-semialdehyde dehydrogenase (malonic semialdehyde) (EC 1.2.1.27), encoded by WP_036652375.1.

Nicotinate and nicotinamide metabolism
- H+ + Nicotinate + 5-Phospho-alpha-D-ribose 1-diphosphate → Nicotinate D-ribonucleotide + Diphosphate in the cytosol. NAPRTase (EC 2.4.2.11), encoded by WP_036656191.1.

Biomass and maintenance functions
- ATP + H2O → ADP + H+ + Phosphate in the cytosol. Nucleoside-triphosphatase (ATP) (EC 3.6.4.9), encoded by WP_036651562.1 or WP_036654879.1 or WP_036658066.1 or WP_084146866.1.
- ATP + H2O → ADP + H+ + Phosphate in the cytosol. ATP maintenance requirement (EC 3.6.1.15, 3.6.1.3, 3.6.1.5), spontaneous (no gene).

Nitrate Reduction Pathway
- 5 H+ + Nitrite + 2 Ferredoxin (reduced form 4:2) → H2O + 2 Ferredoxin (oxidized form 4:2) + Hydroxylamine in the cytosol. Nitrite Reductase (hydroxylamine forming), no gene assigned.

Gluconeogenesis
- H+ + Pyruvate + Lipoamide → CO2 + S-Acetyldihydrolipoamide in the cytosol. Pyruvate dehydrogenase (lipoamide) (EC 1.2.4.1), no gene assigned.
- CoA + S-Acetyldihydrolipoamide ⇌ Acetyl-CoA + Dihydrolipoamide in the cytosol. Pyruvate dehydrogenase (dihydrolipoamide) reversible (EC 2.3.1.12), no gene assigned.

TCA cycle
- NAD+ + Dihydrolipoamide → H+ + NADH + Lipoamide in the cytosol. Pyruvate dehydrogenase (dihydrolipoamide dehydrogenase) reversible (EC 1.8.1.4), encoded by WP_036650473.1 or WP_036656014.1.

Respiration
- ATP + Diphosphate → ADP + Inorganic triphosphate in the cytosol. Polyphosphate kinase, encoded by WP_036648023.1 or WP_052088240.1.
- ATP + Phosphate → ADP + Diphosphate in the cytosol. Polyphosphate kinase, encoded by WP_036648023.1.

Raffinose Metabolism
- H2O + Raffinose → D-Fructose + Melibiose in the cytosol. Raffinose hydrolyzing enzyme (EC 3.2.1.26), encoded by WP_036649075.1.

Alternate Carbon source
- H2O + Raffinose → D-Fructose + Melibiose in the periplasm. Raffinose hydrolase (EC 3.2.1.26), encoded by WP_036649075.1.

Pentose and glucuronate interconversions
- ATP + D-Ribulose → ADP + H+ + D-Ribulose 5-phosphate in the cytosol. RBK Dr (EC 2.7.1.16, 2.7.1.47), encoded by WP_036658046.1.

PEP-dependent transporter
- Phosphoenolpyruvate [cytosol] + D-Sorbitol [extracellular space] → Pyruvate [cytosol] + D-Sorbitol 6-phosphate [cytosol]. D-sorbitol transport via PEP:Pyr PTS, no gene assigned.

Glycogen and sucrose metabolism
- D-Fructose 6-phosphate + UDPglucose → H+ + Sucrose 6-phosphate + UDP in the cytosol. Sucrose phosphate synthase (EC 2.4.1.14), encoded by WP_036654420.1.

Lipopolysaccharide biosynthesis
- DTDP-L-rhamnose + NADP+ ⇌ DTDP-4-dehydro-6-deoxy-L-mannose + H+ + NADPH in the cytosol. DTDP-4-dehydrorhamnose reductase (EC 1.1.1.133), encoded by WP_036653872.1.

Cofactor and Prosthetic Group Metabolism
- Hydrogen peroxide + Reduced thioredoxin → 2 H2O + Oxidized thioredoxin in the cytosol. Hydrogen peroxide reductase (thioredoxin) (EC 1.11.1.16), encoded by (WP_036647416.1 and WP_036650425.1) or (WP_036647517.1 and WP_036649337.1) or (WP_036649337.1 and WP_052087856.1).

ATP-driven transport
- ATP [cytosol] + H2O [cytosol] + L-Threonine [extracellular space] → ADP [cytosol] + H+ [cytosol] + Phosphate [cytosol] + L-Threonine [cytosol]. L-threonine transport via ABC system, encoded by WP_036649638.1 and WP_036649640.1 and WP_036649642.1 and WP_036653419.1 and WP_052087797.1.

Tryptophan metabolism
- 2-Oxoglutarate + L-Tryptophan ⇌ L-Glutamate + Indolepyruvate in the cytosol. Tryptophan transaminase (EC 2.6.1.27), encoded by WP_036648652.1 or WP_036649760.1 or WP_036657942.1 or WP_036658158.1.

Aminosugar metabolism
- H2O + UDP-N-acetyl-D-glucosamine → N-Acetyl-D-mannosamine + H+ + UDP in the cytosol. UDP-N-acetyl-D-glucosamine 2-epimerase (Hydrolysis) (EC 5.1.3.7), encoded by WP_036647332.1 or WP_036652546.1.

UREA CYCLE
- 2 H+ + H2O + Urea → CO2 + 2 Ammonium in the cytosol. Urease (EC 3.5.1.5), no gene assigned.